Cellular respiration > tricarboxylic acid cycle > succinate dehydrogenase complex > components > flavoprotein component SDH1
Oryza sativa ssp. japonica, MapMan bin assignment (PLAZA 5.0)

Identifier: 2.3.6.1.1
Parent bin: Cellular respiration > tricarboxylic acid cycle > succinate dehydrogenase complex > components

Genes assigned to this bin (1):
- LOC4342350 (succinate dehydrogenase [ubiquinone] flavoprotein subunit, mitochondrial-like)
